Purine nucleoside salvage in Streptomyces scabiei 87.22

Class: Purine metabolism. Proteins placed by automatic annotation (unreviewed entries).

Member: purine-nucleoside phosphorylase (EC 2.4.2.1). Genes: SCAB_53071 (C9YWF6)
  a purine D-ribonucleoside + phosphate = a purine nucleobase + alpha-D-ribose 1-phosphate [RHEA:19805]
Member: purine-nucleoside phosphorylase (EC 2.4.2.1). Genes: SCAB_34681 (C9ZGW8)
  a purine 2'-deoxy-D-ribonucleoside + phosphate = a purine nucleobase + 2-deoxy-alpha-D-ribose 1-phosphate [RHEA:36431]
